Organism: Methanolobus zinderi. Proteins placed by automatic annotation (unreviewed entries).

Member: tRNA-guanine(15) transglycosylase (EC 2.4.2.48). Genes: tgtA (HWN40_01420, A0A7D5I3K3)
  guanosine(15) in tRNA + 7-cyano-7-carbaguanine = 7-cyano-7-carbaguanosine(15) in tRNA + guanine [RHEA:43164]
Other members. Genes: HWN40_01315 (A0A7D5IN22)

Pathway: archaeosine-tRNA biosynthesis (trna modification) in Methanolobus zinderi.
